LPS lipid A biosynthesis in Kribbella capetownensis

Class: Bacterial outer membrane biogenesis. Proteins placed by automatic annotation (unreviewed entries).

Member: UDP-N-acetylglucosamine diphosphorylase (EC 2.7.7.23); glucosamine-1-phosphate N-acetyltransferase (EC 2.3.1.157). Genes: glmU (E0H75_27925, A0A4R0JKK6)
  N-acetyl-alpha-D-glucosamine 1-phosphate + UTP + H(+) = UDP-N-acetyl-alpha-D-glucosamine + diphosphate [RHEA:13509]
  alpha-D-glucosamine 1-phosphate + acetyl-CoA = N-acetyl-alpha-D-glucosamine 1-phosphate + CoA + H(+) [RHEA:13725]
